Organism: Chenopodium quinoa
Source: MapMan bin assignment (MapMan store resource 546)

Genes assigned to this bin (2):
- aur62014846-ra
- aur62017042-ra

MapMan bin: Protein translocation > peroxisome > importomer translocation system > receptor export system > Pex1-Pex6 subcomplex > component Pex6
Identifier: 23.4.1.5.1.2
Parent bin: Protein translocation > peroxisome > importomer translocation system > receptor export system > Pex1-Pex6 subcomplex
